NAD(+) biosynthesis in Clostridium saccharobutylicum DSM 13864

Class: Cofactor biosynthesis. Proteins placed by automatic annotation (unreviewed entries).

Sub-pathway: iminoaspartate from L-aspartate (oxidase route)
Step 1 of 1: L-aspartate oxidase (EC 1.4.3.16). Genes: nadB (CLSA_c10500, U5MRK4)
  L-aspartate + O2 = iminosuccinate + H2O2 [RHEA:25876]

Sub-pathway: nicotinate D-ribonucleotide from nicotinate
Step 1 of 1: nicotinate phosphoribosyltransferase (EC 6.3.4.21). Genes: pncB (CLSA_c31100, U5MWR4)
  5-phospho-alpha-D-ribose 1-diphosphate + nicotinate + ATP + H2O = nicotinate beta-D-ribonucleotide + ADP + phosphate + diphosphate [RHEA:36163]

Sub-pathway: quinolinate from iminoaspartate
Step 1 of 1: quinolinate synthase (EC 2.5.1.72). Genes: nadA (CLSA_c10490, U5MQV7)
  iminosuccinate + dihydroxyacetone phosphate = quinolinate + phosphate + 2 H2O + H(+) [RHEA:25888]

Sub-pathway: nicotinate D-ribonucleotide from quinolinate
Step 1 of 1: nicotinate-nucleotide diphosphorylase (carboxylating) (EC 2.4.2.19). Genes: nadC (CLSA_c10510, U5MNH1)
  nicotinate beta-D-ribonucleotide + CO2 + diphosphate = quinolinate + 5-phospho-alpha-D-ribose 1-diphosphate + 2 H(+) [RHEA:12733]

Sub-pathway: deamido-NAD(+) from nicotinate D-ribonucleotide
Step 1 of 1: nicotinate-nucleotide adenylyltransferase (EC 2.7.7.18). Genes: nadD (CLSA_c06450, U5MMA3)
  nicotinate beta-D-ribonucleotide + ATP + H(+) = deamido-NAD(+) + diphosphate [RHEA:22860]

Sub-pathway: NAD(+) from deamido-NAD(+) (L-Gln route)
Step 1 of 1: NAD(+) synthase (glutamine-hydrolyzing) (EC 6.3.5.1). Genes: nadE (CLSA_c12880, U5MRJ1)
  deamido-NAD(+) + L-glutamine + ATP + H2O = L-glutamate + AMP + diphosphate + NAD(+) + H(+) [RHEA:24384]
